# Phytohormone action > ethylene > biosynthesis > 1-aminocyclopropane-1-carboxylate (ACC) oxidase

Organism: Davidia involucrata
Source: MapMan bin assignment (PLAZA 5.0)

Genes assigned to this bin (7):
- Dinv08715
- Dinv13949
- Dinv20115
- Dinv27278
- Dinv36754
- Dinv39752
- Dinv42306

Identifier: 11.5.1.2
Parent bin: Phytohormone action > ethylene > biosynthesis
